A KEGG organism pathway
Organism: Halorhabdus sp. BNX81 (Prokaryotes > Archaea > Methanobacteriota > Halorhabdus)
The steps and any description are KEGG's general ones. This genome's genes are matched to them by orthology.

[Reactions]
  L-Glutamate => L-Glutamyl 5-phosphate. ATP + L-Glutamate <=> ADP + L-Glutamyl 5-phosphate (R00239, EC 2.7.2.11). Catalysed by glutamate 5-kinase: proB (HBNXHr_0244).
  L-Glutamyl 5-phosphate => L-Glutamate 5-semialdehyde. L-Glutamate 5-semialdehyde + Orthophosphate + NADP+ <=> L-Glutamyl 5-phosphate + NADPH + H+ (R03313, EC 1.2.1.41). Catalysed by glutamate-5-semialdehyde dehydrogenase: proA (HBNXHr_0245).

This pathway is Carbapenem biosynthesis - Halorhabdus sp. BNX81.
KEGG pathway habn00332
Class: Metabolism > Biosynthesis of other secondary metabolites
